Pathway: C5-Branched dibasic acid metabolism - Bradyrhizobium cosmicum
KEGG pathway brs00660
Organism: Bradyrhizobium cosmicum (Prokaryotes > Bacteria > Alphaproteobacteria > Bradyrhizobium)
Genes are placed on KEGG's reference pathway by orthology. The organism may not use every step.
Class: Metabolism > Carbohydrate metabolism

## Isoleucine biosynthesis, pyruvate => 2-oxobutanoate (module M00535, partly present)
(1) Pyruvate => (R)-2-Methylmalate. Reaction R07399. No gene is listed for this step.
(2) (R)-2-Methylmalate <=> 2-Methylmaleate. (R)-2-Methylmalate <=> 2-Methylmaleate + H2O (R03896, EC 4.2.1.35). Catalysed by 3-isopropylmalate/(R)-2-methylmalate dehydratase large subunit: leuC (S23_03540); 3-isopropylmalate/(R)-2-methylmalate dehydratase small subunit: leuD (S23_03470).
(3) 2-Methylmaleate <=> D-erythro-3-Methylmalate. 2-Methylmaleate + H2O <=> D-erythro-3-Methylmalate (R03898, EC 4.2.1.35). Catalysed by 3-isopropylmalate/(R)-2-methylmalate dehydratase large subunit: leuC; 3-isopropylmalate/(R)-2-methylmalate dehydratase small subunit: leuD.
(4) D-erythro-3-Methylmalate <=> 2-Oxobutanoate. 2-Oxobutanoate + CO2 + NADH + H+ <=> D-erythro-3-Methylmalate + NAD+ (R00994, EC 1.1.1.85). Catalysed by 3-isopropylmalate dehydrogenase: leuB (S23_03340), S23_52130, S23_52590.

## Further reactions
- Pyruvate => Parapyruvate. Parapyruvate <=> 2 Pyruvate (R00008, EC 4.1.3.17). Catalysed by 4-hydroxy-4-methyl-2-oxoglutarate aldolase: S23_44010.
- Pyruvate => (S)-2-Acetolactate. (S)-2-Acetolactate + CO2 <=> 2 Pyruvate (R00226, EC 2.2.1.6). Catalysed by acetolactate synthase I/II/III large subunit: S23_42320, S23_50460, iivG (S23_14630), ilvI (S23_18350), S23_58530; acetolactate synthase I/III small subunit: ilvH (S23_18370).
- Itaconate <=> Itaconyl-CoA. ATP + Itaconate + CoA <=> ADP + Orthophosphate + Itaconyl-CoA (R02404, EC 6.2.1.5). Catalysed by succinyl-CoA synthetase alpha subunit: sucD (S23_03890); succinyl-CoA synthetase beta subunit: sucC (S23_03870).
- Itaconyl-CoA <=> Itaconate. Succinyl-CoA + Itaconate <=> Succinate + Itaconyl-CoA (R02407, EC 2.8.3.-). Catalysed by itaconate CoA-transferase: S23_58700.
- (S)-2-Methylmalate <=> (3S)-Citramalyl-CoA. Succinyl-CoA + (S)-2-Methylmalate <=> Succinate + (3S)-Citramalyl-CoA (R03154, EC 2.8.3.22). Catalysed by itaconate CoA-transferase: S23_58700.
